Alzheimer disease - Sorex araneus (European shrew)
KEGG pathway sara05010
Organism: Sorex araneus (European shrew) (Eukaryotes > Animals > Mammals > Eulipotyphla)
Genes are placed on KEGG's reference pathway by orthology. The organism may not use every step.
Class: Human Diseases > Neurodegenerative disease

Interactions and regulation (reference wiring, genes placed by orthology):
Key: -> activation, -| inhibition, => induced expression, =| repressed expression, --- binding, -+- dissociation, ..> indirect effect, -/- lost interaction, ... state change.
APP --- NAE1; APBB1
APP -| GAPDH/101548303 [GAPDH]
MAPT -| NDUFV1 group (NDUFV1, NDUFV2, NDUFV3, NDUFA2, NDUFA3, COXFA4, NDUFA5, NDUFA6, NDUFA7, NDUFA8, NDUFA9, NDUFA10, NDUFAB1, NDUFA11, NDUFA12, NDUFA13, NDUFB1, NDUFB2, NDUFB3, NDUFB4, NDUFB5, NDUFB6, NDUFB7, NDUFB8, NDUFB9, NDUFB10, NDUFB11, NDUFS1, NDUFS2, NDUFS3, NDUFS4, NDUFS5, NDUFS6, NDUFS7, NDUFS8, NDUFC1, NDUFC2, 101554385 [NDUFA5], 105943548 [NDUFA6], 101537479 [NDUFB5], 101541168 [NDUFS6])
Manganese(2+) -| SDHA group (SDHA, SDHB, SDHC, SDHD)
RTN3/RTN4 -| BACE1/BACE2
Hg -| MME
the complex of APOE + LPL -> LRP1
Amyloid beta protein 40/Amyloid beta protein 42 -> PPID
Amyloid beta protein 40/Amyloid beta protein 42 -| 101537037 [COX4] group (101537037 [COX4], 101546155 [COX4], 101551395 [COX5A], 101540298 [COX5B], 101543393 [COX6A], 101551148 [COX6A], 101543526 [COX6B], 101556738 [COX6B], 101541919 [COX7A], 101551390 [COX7A], 101555790 [COX7A], 101551046 [COX7B]); HSD17B10
PPID -> VDAC1 group (VDAC1, VDAC2, VDAC3, SLC25A4, SLC25A6, SLC25A5, SLC25A31, PPIF)
101538879 [CYC] group (101538879 [CYC], 101543860 [CYC], 101549686 [CYC], 101558408 [CYC]) -> CASP9
CASP9 -> CASP3
APAF1 -> CASP9
Amyloid beta protein 40/Amyloid beta protein 42 -> TNFRSF1A; CHRM1 group (CHRM1, CHRM3, CHRM5, GRM5); AGER; GRIN1 group (GRIN1, GRIN2A, GRIN2B, GRIN2C, GRIN2D); CACNA1C group (CACNA1C, CACNA1D, CACNA1F, CACNA1S); CHRNA7
Amyloid beta protein 40/Amyloid beta protein 42 -> DKK4/DKK1/DKK2 (indirect effect)
CHRM1 group -> GNAQ
GNAQ -> PLCB4 group (PLCB4, PLCB1, PLCB2, PLCB3)
PLCB4 group -> D-myo-Inositol 1,4,5-trisphosphate
D-myo-Inositol 1,4,5-trisphosphate -> ITPR1/ITPR2/ITPR3
TNFRSF1A -> FADD
FADD -> CASP8
CASP8 -> BID; CASP3
DKK4/DKK1/DKK2 -| WNT1 group (WNT1, WNT2B, WNT2, WNT3, WNT3A, WNT4, WNT5A, WNT5B, WNT6, WNT7B, WNT7A, WNT8B, WNT8A, WNT9A, WNT9B, WNT10A, WNT10B, WNT11, WNT16)
WNT1 group -> the complex of LRP6/LRP5 + FZD7 group (FZD7, FZD1, FZD2, FZD3, FZD4, FZD5, FZD6, FZD9, FZD10)
the complex of LRP6/LRP5 + FZD7 group -> DVL1/DVL2/DVL3
DVL1/DVL2/DVL3 -| GSK3B
GSK3B -> MAPT (phosphorylation)
GSK3B -| CTNNB1 (phosphorylation)
MAPT -| TUBAL3 group (TUBAL3, TUBA3E, TUBA8, TUBA4A, TUBA1C, TUBA1B, 101548554 [TUBA], 101548571 [TUBA], 101550396 [TUBA], 101552730 [TUBA], 105942847 [TUBA]); TUBB2B group (TUBB2B, TUBB6, TUBB1, TUBB3, TUBB4A, TUBB4B, 101541131 [TUBB], 101551364 [TUBB])
AGER -> CYBB/NOX4; HRAS/KRAS/NRAS
HRAS/KRAS/NRAS -> ARAF/BRAF/RAF1
ARAF/BRAF/RAF1 -> MAP2K1/MAP2K2 (phosphorylation)
MAP2K1/MAP2K2 -> MAPK1/MAPK3/101541587 [ERK] (phosphorylation)
CYBB/NOX4 -> Superoxide
Superoxide -> RELA/NFKB1
RELA/NFKB1 => NOS2; PTGS2; TNF; IL6; IL1A/IL1B; CSF1
Calcium cation -> PPP3CA group (PPP3CA, PPP3CB, PPP3CC, PPP3R2, PPP3R1); NOS1; CAPN1/CAPN2; CALM2 group (CALM2, CALML5, CALML4, CALML3, CALM1, CALM3, 101543973 [CALM])
Calcium cation -> MAPK1/MAPK3/101541587 [ERK] (indirect effect)
MAPK1/MAPK3/101541587 [ERK] -> CASP3
CALM2 group -> PPP3CA group
PPP3CA group -> BAD (dephosphorylation)
PPP3CA group -> GSK3B
GSK3B -> ARAF/BRAF/RAF1; MAP2K1/MAP2K2 (phosphorylation)
NOS1 -> Nitric oxide
CAPN1/CAPN2 -> CDK5R1
PSEN1/PSEN2 -> RYR3; ITPR1/ITPR2/ITPR3
PSEN1/PSEN2 -| EIF2AK3; ERN1
PSEN1/PSEN2 -| ATF6 (indirect effect)
EIF2AK3 -> EIF2S1/101555179 [EIF2S1]
EIF2S1/101555179 [EIF2S1] -> ATF4
ATF4 => DDIT3
ERN1 -> XBP1
ERN1 --- TRAF2
TRAF2 -> MAP3K5
MAP3K5 -> MAP2K7 (phosphorylation)
MAP2K7 -> MAPK10/MAPK8/MAPK9 (phosphorylation)
ATF6 => XBP1; DDIT3
Amyloid beta protein 40/Amyloid beta protein 42 -| the complex of PSMA6 group (PSMA6, PSMA2, PSMA4, PSMA8, PSMA7, PSMA5, PSMA1, PSMA3, PSMB6, PSMB7, PSMB3, PSMB2, PSMB5, PSMB1, PSMB4, 101552218 [PSMA3], 101556230 [PSMB7]) + PSMC2 group (PSMC2, PSMC1, PSMC4, PSMC6, PSMC3, PSMC5, PSMD2, PSMD1, PSMD3, PSMD9, PSMD12, PSMD11, PSMD6, PSMD7, PSMD13, PSMD4, PSMD14, PSMD8, ADRM1, 101550826 [PSMC4], 101559116 [PSMC5], 105943520 [PSMD3], 101543824 [PSMD4])
105942814 [CASP12] -> CASP3
Zinc cation -> GSK3B
Amyloid beta protein 40/Amyloid beta protein 42 -> MAP3K5
Fe2+ -> CDK5
CDK5 -> GSK3B
CDK5 -> MAPT (phosphorylation)
CDK5R1 -> MAPT (phosphorylation)
CASP3 -> MAPT
CASP7 -> MAPT
PSEN1 -> GSK3B
GSK3B -| KIF5C group (KIF5C, KIF5B, KIF5A, KLC3, KLC1, KLC4, KLC2) (phosphorylation)
[Protein]-N(epsilon)-(carboxymethyl)lysine/[Protein]-N(epsilon)-(carboxyethyl)lysine/[Protein]-pyrraline -> AGER
AMBRA1 -> BECN2/BECN1 (phosphorylation)
TNF -> TNFRSF1A
INS/101551461 [INS] -> INSR
INSR -> IRS1 group (IRS1, IRS2, IRS4, 101548071 [IRS3]) (phosphorylation)
IRS1 group -> PIK3CB group (PIK3CB, PIK3CD, PIK3CA, PIK3R2, PIK3R1, PIK3R3)
PIK3CB group -> Phosphatidylinositol-3,4,5-trisphosphate
Phosphatidylinositol-3,4,5-trisphosphate -> AKT1/AKT3/AKT2
EIF2AK2 -| IRS1 group (phosphorylation)
MAPK10/MAPK8/MAPK9 -| IRS1 group (phosphorylation)
CHUK/IKBKB/IKBKG -| IRS1 group (phosphorylation)
MTOR -| the complex of ULK1/ULK2 + ATG13 + RB1CC1 + ATG101 (phosphorylation)
the complex of BECN2/BECN1 + PIK3R4 + PIK3C3 + ATG14 + NRBF2 -> 1-Phosphatidyl-1D-myo-inositol 3-phosphate
1-Phosphatidyl-1D-myo-inositol 3-phosphate -> WIPI2/101536838 [WIPI1_2]
ATG2B/ATG2A --- WIPI2/101536838 [WIPI1_2]

Genes:
GAPDH (101544791): glyceraldehyde-3-phosphate dehydrogenase [K00134; EC 1.2.1.12]
101548303: glyceraldehyde-3-phosphate dehydrogenase-like [K00134; EC 1.2.1.12]
WNT2B (101542782): protein Wnt-2b [K00182]
WNT2 (101551266): protein Wnt-2 [K00182]
SDHA (101551181): succinate dehydrogenase [ubiquinone] flavoprotein subunit, mitochondrial [K00234; EC 1.3.5.1]
SDHB (101554907): succinate dehydrogenase [ubiquinone] iron-sulfur subunit, mitochondrial [K00235; EC 1.3.5.1]
SDHC (101554761): succinate dehydrogenase cytochrome b560 subunit, mitochondrial [K00236]
SDHD (101538333): succinate dehydrogenase [ubiquinone] cytochrome b small subunit, mitochondrial isoform X1 [K00237]
WNT3 (101538754): proto-oncogene Wnt-3 [K00312]
WNT3A (101557532): protein Wnt-3a [K00312]
WNT4 (101541062): protein Wnt-4 [K00408]
101555430: cytochrome b-c1 complex subunit Rieske, mitochondrial [K00411; EC 7.1.1.8]
101555423: cytochrome c1, heme protein, mitochondrial [K00413]
101548951: cytochrome b-c1 complex subunit 1, mitochondrial [K00414]
101544373: LOW QUALITY PROTEIN: cytochrome b-c1 complex subunit 2, mitochondrial-like [K00415]
101545563: cytochrome b-c1 complex subunit 2, mitochondrial [K00415]
101545363: cytochrome b-c1 complex subunit 6, mitochondrial [K00416]
101558821: cytochrome b-c1 complex subunit 7 [K00417]
101540389: cytochrome b-c1 complex subunit 8 [K00418]
101553451: cytochrome b-c1 complex subunit 9 [K00419]
101539972: cytochrome b-c1 complex subunit 10 [K00420]
WNT5A (101544811): protein Wnt-5a isoform X1 [K00444]
WNT5B (101545125): protein Wnt-5b [K00444]
WNT6 (101552930): protein Wnt-6 [K00445]
WNT7B (101551490): protein Wnt-7b [K00572]
WNT7A (101557455): protein Wnt-7a [K00572]
WNT8B (101537855): protein Wnt-8b [K00714]
WNT8A (101544351): protein Wnt-8a [K00714]
PIK3C3 (101554294): phosphatidylinositol 3-kinase catalytic subunit type 3 [K00914; EC 2.7.1.137]
PIK3CB (101542917): phosphatidylinositol 4,5-bisphosphate 3-kinase catalytic subunit beta isoform isoform X1 [K00922; EC 2.7.1.153]
PIK3CD (101548304): phosphatidylinositol 4,5-bisphosphate 3-kinase catalytic subunit delta isoform [K00922; EC 2.7.1.153]
PIK3CA (101556597): phosphatidylinositol 4,5-bisphosphate 3-kinase catalytic subunit alpha isoform [K00922; EC 2.7.1.153]
LPL (101555281): lipoprotein lipase [K01059; EC 3.1.1.34]
WNT9A (101548323): protein Wnt-9a [K01064]
WNT9B (101550368): protein Wnt-9b [K01064]
WNT10A (101540942): protein Wnt-10a [K01357]
WNT10B (101557372): protein Wnt-10b [K01357]
CAPN1 (101541032): calpain-1 catalytic subunit [K01367; EC 3.4.22.52]
WNT11 (101537834): protein Wnt-11 [K01384]
MME (101554636): neprilysin [K01389; EC 3.4.24.11]
IDE (101546541): insulin-degrading enzyme [K01408; EC 3.4.24.56]
WNT16 (101549154): protein Wnt-16 [K01558]
APAF1 (101537432): apoptotic protease-activating factor 1 [K02084]
APC2 (101536960): adenomatous polyposis coli protein 2 [K02085]
APC (101550252): adenomatous polyposis coli protein [K02085]
CDK5 (101557659): cyclin-dependent-like kinase 5 isoform X1 [K02090; EC 2.7.11.22]
CTNNB1 (101538379): catenin beta-1 [K02105]
ATP5PB (101553732): ATP synthase F(0) complex subunit B1, mitochondrial [K02127]
ATP5MC3 (101540173): ATP synthase F(0) complex subunit C3, mitochondrial [K02128]
101546618: LOW QUALITY PROTEIN: ATP synthase F(0) complex subunit C2, mitochondrial-like [K02128]
ATP5MC2 (101547279): ATP synthase F(0) complex subunit C2, mitochondrial [K02128]
ATP5MC1 (101552989): ATP synthase F(0) complex subunit C1, mitochondrial [K02128]
ATP5PF (101543863): ATP synthase-coupling factor 6, mitochondrial [K02131]
101538160: LOW QUALITY PROTEIN: ATP synthase subunit alpha, mitochondrial-like [K02132]
ATP5F1A (101539577): ATP synthase subunit alpha, mitochondrial isoform X1 [K02132]
101544645: LOW QUALITY PROTEIN: ATP synthase subunit alpha, mitochondrial-like [K02132]
ATP5F1B (101550289): ATP synthase subunit beta, mitochondrial [K02133; EC 7.1.2.2]
ATP5F1D (101538919): ATP synthase subunit delta, mitochondrial [K02134]
ATP5F1C (101554727): ATP synthase subunit gamma, mitochondrial isoform X1 [K02136]
101543369: ATP synthase subunit O, mitochondrial-like [K02137]
ATP5PO (101557303): ATP synthase subunit O, mitochondrial [K02137]
ATP5PD (101544721): ATP synthase subunit d, mitochondrial isoform X1 [K02138]
AXIN1 (101552077): axin-1 [K02157]
BAD (101549930): bcl2-associated agonist of cell death [K02158]
DKK4 (101539943): dickkopf 1/2/4 [K02165]
DKK1 (101552360): dickkopf 1/2/4 [K02165]
DKK2 (101558344): dickkopf 1/2/4 [K02165]
CALM2 (101541555): calmodulin [K02183]
101543973: calmodulin-like [K02183]
CALML5 (101545302): calmodulin-like protein 5 [K02183]
CALML4 (101546941): calmodulin-like protein 4 [K02183]
CALML3 (101552535): calmodulin-like protein 3 [K02183]
CALM1 (101554401): calmodulin isoform X1 [K02183]
CALM3 (101559307): calmodulin [K02183]
CASP3 (101539340): caspase-3 [K02187; EC 3.4.22.56]
FZD2 (101545544): frizzled-2 [K02235]
101537037: cytochrome c oxidase subunit 4 isoform 2, mitochondrial [K02263]
101546155: uncharacterized protein LOC101546155 [K02263]
101551395: cytochrome c oxidase subunit 5A, mitochondrial [K02264]
101540298: cytochrome c oxidase subunit 5B, mitochondrial [K02265]
101543393: cytochrome c oxidase subunit 6A1, mitochondrial [K02266]
101551148: cytochrome c oxidase subunit 6A2, mitochondrial [K02266]
101543526: cytochrome c oxidase subunit 6B1 [K02267]
101556738: cytochrome c oxidase subunit 6B2 [K02267]
101541919: cytochrome c oxidase subunit 7A1, mitochondrial [K02270]
101551390: cytochrome c oxidase subunit 7A2, mitochondrial [K02270]
101555790: LOW QUALITY PROTEIN: uncharacterized protein LOC101555790 [K02270]
101551046: cytochrome c oxidase subunit 7B, mitochondrial [K02271]
FZD3 (101556188): frizzled-3 [K02329]
DVL1 (101541600): segment polarity protein dishevelled homolog DVL-1 isoform X2 [K02353]
DVL2 (101544146): segment polarity protein dishevelled homolog DVL-2 [K02353]
DVL3 (101549958): segment polarity protein dishevelled homolog DVL-3 [K02353]
FZD4 (101539988): frizzled-4 [K02354]
FADD (101537769): FAS-associated death domain protein [K02373]
FZD5 (101546854): frizzled-5 [K02375]
FZD6 (101548121): frizzled-6 [K02376]
FZD7 (101544647): frizzled-7 [K02432]
FZD1 (101547645): frizzled-1 [K02432]
NFKB1 (101549580): nuclear factor NF-kappa-B p105 subunit [K02580]
PIK3R2 (101540938): phosphatidylinositol 3-kinase regulatory subunit beta [K02649]
PIK3R1 (101541868): phosphatidylinositol 3-kinase regulatory subunit alpha isoform X1 [K02649]
PIK3R3 (101547106): phosphatidylinositol 3-kinase regulatory subunit gamma isoform X1 [K02649]
PSMA1 (101554859): proteasome subunit alpha type-1 [K02725; EC 3.4.25.1]
PSMA2 (101553626): proteasome subunit alpha type-2 [K02726; EC 3.4.25.1]
PSMA3 (101547823): proteasome subunit alpha type-3 isoform X1 [K02727; EC 3.4.25.1]
101552218: proteasome subunit alpha type-3 [K02727; EC 3.4.25.1]
PSMA4 (101549909): proteasome subunit alpha type-4 isoform X1 [K02728; EC 3.4.25.1]
PSMA5 (101543171): proteasome subunit alpha type-5 [K02729; EC 3.4.25.1]
PSMA6 (101545231): proteasome subunit alpha type-6 [K02730; EC 3.4.25.1]
PSMA8 (101546882): proteasome subunit alpha type-7-like [K02731; EC 3.4.25.1]
PSMA7 (101550463): proteasome subunit alpha type-7 [K02731; EC 3.4.25.1]
PSMB1 (101548698): proteasome subunit beta type-1 [K02732; EC 3.4.25.1]
PSMB2 (101559157): proteasome subunit beta type-2 [K02734; EC 3.4.25.1]
PSMB3 (101559049): proteasome subunit beta type-3 [K02735; EC 3.4.25.1]
PSMB4 (101557828): proteasome subunit beta type-4 [K02736; EC 3.4.25.1]
PSMB5 (101549106): proteasome subunit beta type-5 [K02737; EC 3.4.25.1]
PSMB6 (101550223): proteasome subunit beta type-6 [K02738; EC 3.4.25.1]
PSMB7 (101548680): proteasome subunit beta type-7 [K02739; EC 3.4.25.1]
101556230: LOW QUALITY PROTEIN: proteasome subunit beta type-7-like [K02739; EC 3.4.25.1]
HRAS (101546777): GTPase HRas [K02833]
FZD9 (101544648): frizzled-9 [K02842]
FZD10 (101556629): frizzled-10 [K02842]
PSMD2 (101547474): 26S proteasome regulatory subunit N1 [K03028]
101543824: 26S proteasome regulatory subunit N10 [K03029]
PSMD4 (101556293): 26S proteasome regulatory subunit N10 [K03029]
PSMD14 (101557432): 26S proteasome non-ATPase regulatory subunit 14 [K03030]
PSMD8 (101548623): 26S proteasome regulatory subunit N12 [K03031]
PSMD1 (101547328): 26S proteasome regulatory subunit N2 [K03032]
PSMD3 (101542042): 26S proteasome regulatory subunit N3 [K03033]
105943520: 26S proteasome regulatory subunit N3 [K03033]
PSMD12 (101543777): 26S proteasome regulatory subunit N5 [K03035]
PSMD11 (101543649): 26S proteasome regulatory subunit N6 [K03036]
PSMD6 (101554952): 26S proteasome regulatory subunit N7 [K03037]
PSMD7 (101544046): 26S proteasome regulatory subunit N8 [K03038]
PSMD13 (101551006): 26S proteasome regulatory subunit N9 [K03039]
PSMC2 (101543084): 26S proteasome regulatory subunit T1 [K03061]
PSMC1 (101553691): 26S proteasome regulatory subunit T2 [K03062]
PSMC4 (101537420): 26S proteasome regulatory subunit T3 [K03063]
101550826: 26S proteasome regulatory subunit T3 [K03063]
PSMC6 (101538687): 26S proteasome regulatory subunit T4 [K03064]
PSMC3 (101549230): 26S proteasome regulatory subunit T5 [K03065]
PSMC5 (101554162): 26S proteasome regulatory subunit T6 [K03066]
101559116: 26S proteasome regulatory subunit T6 [K03066]
LRP6 (101545951): low-density lipoprotein receptor-related protein 6 [K03068]
LRP5 (101555586): low-density lipoprotein receptor-related protein 5 [K03068]
GSK3B (101536841): glycogen synthase kinase-3 beta isoform X1 [K03083; EC 2.7.11.26]
CSNK2A1 (101537742): casein kinase II subunit alpha isoform X1 [K03097; EC 2.7.11.1]
CSNK2A2 (101540259): casein kinase II subunit alpha' [K03097; EC 2.7.11.1]
101542574: proteoglycan 4-like [K03097; EC 2.7.11.1]
101547226: casein kinase II subunit alpha-like [K03097; EC 2.7.11.1]
101548825: casein kinase II subunit alpha-like [K03097; EC 2.7.11.1]
101555436: casein kinase II subunit alpha-like [K03097; EC 2.7.11.1]
101556224: casein kinase II subunit alpha-like [K03097; EC 2.7.11.1]
101556498: casein kinase II subunit alpha-like [K03097; EC 2.7.11.1]
101556699: casein kinase II subunit alpha-like [K03097; EC 2.7.11.1]
101556764: casein kinase II subunit alpha-like [K03097; EC 2.7.11.1]
101557030: casein kinase II subunit alpha-like [K03097; EC 2.7.11.1]
CSNK2B (101538312): casein kinase II subunit beta [K03115]
TNF (101558664): tumor necrosis factor [K03156]
TNFRSF1A (101541261): tumor necrosis factor receptor superfamily member 1A [K03158]
TRAF2 (101550002): TNF receptor-associated factor 2 [K03173; EC 2.3.2.27]
WNT1 (101557092): proto-oncogene Wnt-1 [K03209]
EIF2S1 (101552557): eukaryotic translation initiation factor 2 subunit 1 [K03237]
101555179: eukaryotic translation initiation factor 2 subunit 1-like [K03237]
CAPN2 (101557601): calpain-2 catalytic subunit [K03853; EC 3.4.22.53]
NDUFS1 (101550285): NADH-ubiquinone oxidoreductase 75 kDa subunit, mitochondrial isoform X1 [K03934; EC 7.1.1.2]
NDUFS2 (101558708): NADH dehydrogenase [ubiquinone] iron-sulfur protein 2, mitochondrial [K03935; EC 7.1.1.2]
NDUFS3 (101550024): NADH dehydrogenase [ubiquinone] iron-sulfur protein 3, mitochondrial [K03936; EC 7.1.1.2]
NDUFS4 (101552276): NADH dehydrogenase [ubiquinone] iron-sulfur protein 4, mitochondrial [K03937]
NDUFS5 (101551320): NADH dehydrogenase [ubiquinone] iron-sulfur protein 5 [K03938]
NDUFS6 (101540006): NADH dehydrogenase [ubiquinone] iron-sulfur protein 6, mitochondrial [K03939]
101541168: NADH dehydrogenase [ubiquinone] iron-sulfur protein 6, mitochondrial-like [K03939]
NDUFS7 (101559074): NADH dehydrogenase [ubiquinone] iron-sulfur protein 7, mitochondrial [K03940; EC 7.1.1.2]
NDUFS8 (101553637): NADH dehydrogenase [ubiquinone] iron-sulfur protein 8, mitochondrial [K03941; EC 7.1.1.2]
NDUFV1 (101552131): NADH dehydrogenase [ubiquinone] flavoprotein 1, mitochondrial isoform X1 [K03942; EC 7.1.1.2]
NDUFV2 (101558520): NADH dehydrogenase [ubiquinone] flavoprotein 2, mitochondrial [K03943; EC 7.1.1.2]
NDUFV3 (101540968): NADH dehydrogenase (ubiquinone) flavoprotein 3 [K03944]
NDUFA2 (101551755): NADH dehydrogenase [ubiquinone] 1 alpha subcomplex subunit 2 [K03946]
NDUFA3 (101543334): NADH dehydrogenase [ubiquinone] 1 alpha subcomplex subunit 3 [K03947]
COXFA4 (101544921): cytochrome c oxidase subunit NDUFA4 [K03948]
NDUFA5 (101545904): NADH dehydrogenase [ubiquinone] 1 alpha subcomplex subunit 5 isoform X1 [K03949]
101554385: NADH dehydrogenase [ubiquinone] 1 alpha subcomplex subunit 5-like isoform X1 [K03949]
NDUFA6 (101546024): NADH dehydrogenase [ubiquinone] 1 alpha subcomplex subunit 6 [K03950]
105943548: NADH dehydrogenase [ubiquinone] 1 alpha subcomplex subunit 6-like [K03950]
NDUFA7 (101553539): LOW QUALITY PROTEIN: NADH dehydrogenase [ubiquinone] 1 alpha subcomplex subunit 7 [K03951]
NDUFA8 (101550865): NADH dehydrogenase [ubiquinone] 1 alpha subcomplex subunit 8 [K03952]
NDUFA9 (101542674): NADH dehydrogenase [ubiquinone] 1 alpha subcomplex subunit 9, mitochondrial [K03953]
NDUFA10 (101544570): NADH dehydrogenase [ubiquinone] 1 alpha subcomplex subunit 10, mitochondrial [K03954]
NDUFAB1 (101552611): acyl carrier protein, mitochondrial [K03955]
NDUFA11 (101547468): NADH dehydrogenase [ubiquinone] 1 alpha subcomplex subunit 11-like [K03956]
NDUFA11 (101549676): NADH dehydrogenase [ubiquinone] 1 alpha subcomplex subunit 11 [K03956]
NDUFB1 (101548133): NADH dehydrogenase [ubiquinone] 1 beta subcomplex subunit 1 [K03957]
NDUFB2 (101550944): NADH dehydrogenase [ubiquinone] 1 beta subcomplex subunit 2, mitochondrial [K03958]
NDUFB3 (101542801): NADH dehydrogenase [ubiquinone] 1 beta subcomplex subunit 3 [K03959]
NDUFB4 (101558498): NADH dehydrogenase [ubiquinone] 1 beta subcomplex subunit 4 [K03960]
101537479: LOW QUALITY PROTEIN: NADH dehydrogenase [ubiquinone] 1 beta subcomplex subunit 5, mitochondrial-like [K03961]
NDUFB5 (101550923): NADH dehydrogenase [ubiquinone] 1 beta subcomplex subunit 5, mitochondrial [K03961]
NDUFB6 (101542269): NADH dehydrogenase [ubiquinone] 1 beta subcomplex subunit 6 isoform X1 [K03962]
NDUFB7 (101542877): NADH dehydrogenase [ubiquinone] 1 beta subcomplex subunit 7 [K03963]
NDUFB8 (101544724): NADH dehydrogenase [ubiquinone] 1 beta subcomplex subunit 8, mitochondrial [K03964]
NDUFB9 (101556879): NADH dehydrogenase [ubiquinone] 1 beta subcomplex subunit 9 [K03965]
NDUFB10 (101544144): NADH dehydrogenase [ubiquinone] 1 beta subcomplex subunit 10 [K03966]
NDUFC1 (101552172): NADH dehydrogenase [ubiquinone] 1 subunit C1, mitochondrial [K03967]
NDUFC2 (101538589): NADH dehydrogenase [ubiquinone] 1 subunit C2 [K03968]
CHRM1 (101541752): muscarinic acetylcholine receptor M1 [K04129]
CHRM3 (101558918): muscarinic acetylcholine receptor M3 [K04131]
CHRM5 (101543901): muscarinic acetylcholine receptor M5 [K04133]
PPP3CA (101555223): serine/threonine-protein phosphatase 2B catalytic subunit alpha isoform [K04348; EC 3.1.3.16]
PPP3CB (101557366): serine/threonine-protein phosphatase 2B catalytic subunit beta isoform isoform X1 [K04348; EC 3.1.3.16]
PPP3CC (101558512): serine/threonine-protein phosphatase 2B catalytic subunit gamma isoform [K04348; EC 3.1.3.16]
BRAF (101550676): serine/threonine-protein kinase B-raf [K04365; EC 2.7.11.1]
RAF1 (101545329): RAF proto-oncogene serine/threonine-protein kinase isoform X1 [K04366; EC 2.7.11.1]
MAP2K1 (101550720): dual specificity mitogen-activated protein kinase kinase 1 [K04368; EC 2.7.12.2]
MAP2K2 (101555057): dual specificity mitogen-activated protein kinase kinase 2 [K04369; EC 2.7.12.2]
101541587: mitogen-activated protein kinase 1-like [K04371; EC 2.7.11.24]
MAPK1 (101545848): mitogen-activated protein kinase 1 isoform X1 [K04371; EC 2.7.11.24]
MAPK3 (101559341): mitogen-activated protein kinase 3 isoform X1 [K04371; EC 2.7.11.24]
ATF4 (101539159): cyclic AMP-dependent transcription factor ATF-4 [K04374]
MAPT (101559083): microtubule-associated protein tau isoform X1 [K04380]
IL1A (101548664): interleukin-1 alpha [K04383]
AXIN2 (101542438): axin-2 [K04385]
CASP7 (101536946): caspase-7 [K04397; EC 3.4.22.60]
CASP8 (101543078): caspase-8 [K04398; EC 3.4.22.61]
CASP9 (101537803): caspase-9 [K04399; EC 3.4.22.62]
MAP3K5 (101547499): mitogen-activated protein kinase kinase kinase 5 [K04426; EC 2.7.11.25]
MAP2K7 (101554595): dual specificity mitogen-activated protein kinase kinase 7 isoform X1 [K04431; EC 2.7.12.2]
MAPK10 (101538553): mitogen-activated protein kinase 10 isoform X1 [K04440; EC 2.7.11.24]
MAPK8 (101556063): mitogen-activated protein kinase 8 isoform X1 [K04440; EC 2.7.11.24]
MAPK9 (101556557): mitogen-activated protein kinase 9 isoform X1 [K04440; EC 2.7.11.24]
DDIT3 (101555958): DNA damage-inducible transcript 3 protein [K04452]
AKT1 (101543096): RAC-alpha serine/threonine-protein kinase isoform X1 [K04456; EC 2.7.11.1]
AKT3 (101543371): RAC-gamma serine/threonine-protein kinase isoform X1 [K04456; EC 2.7.11.1]
AKT2 (101559009): RAC-beta serine/threonine-protein kinase isoform X2 [K04456; EC 2.7.11.1]
CHUK (101538389): inhibitor of nuclear factor kappa-B kinase subunit alpha [K04467; EC 2.7.11.10]
PSEN1 (101541977): presenilin-1 isoform X1 [K04505; EC 3.4.23.-]
IL1B (101550075): interleukin-1 beta [K04519]
APP (101542803): amyloid beta A4 protein [K04520]
BACE1 (101544672): beta-secretase 1 isoform X1 [K04521; EC 3.4.23.46]
PSEN2 (101538877): presenilin-2 isoform X2 [K04522; EC 3.4.23.-]
APOE (101543563): apolipoprotein E [K04524]
INS (101545195): insulin [K04526]
101551461: insulin [K04526]
INSR (101540495): insulin receptor [K04527; EC 2.7.10.1]
APBB1 (101545015): amyloid beta A4 precursor protein-binding family B member 1 isoform X2 [K04529]
NAE1 (101536804): NEDD8-activating enzyme E1 regulatory subunit [K04532]
LRP1 (101554627): prolow-density lipoprotein receptor-related protein 1 [K04550]
GRM5 (101558999): metabotropic glutamate receptor 5 isoform X1 [K04604]
GNAQ (101557809): guanine nucleotide-binding protein G(q) subunit alpha [K04634]
BID (101546492): BH3-interacting domain death agonist [K04726]
RELA (101543163): transcription factor p65 [K04735]
105942814: caspase-12-like [K04741; EC 3.4.22.-]
CHRNA7 (101546321): nicotinic acetylcholine receptor alpha-7 [K04809]
CACNA1C (101557862): voltage-dependent L-type calcium channel subunit alpha-1C isoform X3 [K04850]
CACNA1D (101546311): voltage-dependent L-type calcium channel subunit alpha-1D isoform X1 [K04851]
CACNA1F (101548753): voltage-dependent L-type calcium channel subunit alpha-1F isoform X1 [K04853]
CACNA1S (101543389): voltage-dependent L-type calcium channel subunit alpha-1S [K04857]
ITPR1 (101556467): inositol 1,4,5-trisphosphate receptor type 1 isoform X1 [K04958]
ITPR2 (101556630): inositol 1,4,5-trisphosphate receptor type 2 [K04959]
ITPR3 (101555935): inositol 1,4,5-trisphosphate receptor type 3 [K04960]
RYR3 (101544164): ryanodine receptor 3 isoform X1 [K04963]
GRIN1 (101558347): glutamate receptor ionotropic, NMDA 1 [K05208]
GRIN2A (101552794): glutamate receptor ionotropic, NMDA 2A isoform X1 [K05209]
GRIN2B (101542767): glutamate receptor ionotropic, NMDA 2B [K05210]
GRIN2C (101541195): glutamate receptor ionotropic, NMDA 2C [K05211]
GRIN2D (101557019): glutamate receptor ionotropic, NMDA 2D [K05212]
IL6 (101540363): interleukin-6 [K05405]
CSF1 (101547814): macrophage colony-stimulating factor 1 isoform X1 [K05453]
ATP2A3 (101554459): sarcoplasmic/endoplasmic reticulum calcium ATPase 3 [K05853; EC 7.2.2.10]
ATP2A1 (101556286): sarcoplasmic/endoplasmic reticulum calcium ATPase 1 isoform X1 [K05853; EC 7.2.2.10]
ATP2A2 (101557445): sarcoplasmic/endoplasmic reticulum calcium ATPase 2 isoform X2 [K05853; EC 7.2.2.10]
PLCB4 (101546811): 1-phosphatidylinositol 4,5-bisphosphate phosphodiesterase beta-4 isoform X1 [K05858; EC 3.1.4.11]
PLCB1 (101547690): 1-phosphatidylinositol 4,5-bisphosphate phosphodiesterase beta-1 isoform X1 [K05858; EC 3.1.4.11]
PLCB2 (101551223): 1-phosphatidylinositol 4,5-bisphosphate phosphodiesterase beta-2 [K05858; EC 3.1.4.11]
PLCB3 (101559179): 1-phosphatidylinositol 4,5-bisphosphate phosphodiesterase beta-3 [K05858; EC 3.1.4.11]
VDAC1 (101557440): voltage-dependent anion-selective channel protein 1 [K05862]
SLC25A4 (101538265): ADP/ATP translocase 1 [K05863]
SLC25A6 (101543714): solute carrier family 25 (mitochondrial adenine nucleotide translocator), member 4/5/6/31 [K05863]
SLC25A5 (101553449): ADP/ATP translocase 2 [K05863]
SLC25A31 (101554026): ADP/ATP translocase 4 [K05863]
PPID (101536837): peptidyl-prolyl isomerase D [K05864; EC 5.2.1.8]
ADAM17 (101541255): disintegrin and metalloproteinase domain-containing protein 17 [K06059; EC 3.4.24.86]
PSENEN (101542714): presenilin enhancer 2 [K06170]
NCSTN (101539008): nicastrin [K06171]
APH1B (101543193): gamma-secretase subunit APH-1 [K06172]
APH1A (101549762): gamma-secretase subunit APH-1 [K06172]
PPP3R2 (101541742): calcineurin subunit B type 2 [K06268]
PPP3R1 (101556800): calcineurin subunit B type 1 [K06268]
ADRM1 (101540957): 26S proteasome regulatory subunit N13 [K06691]
PSMD9 (101555120): 26S proteasome regulatory subunit N4 [K06693]
ADAM10 (101538322): disintegrin and metalloproteinase domain-containing protein 10 [K06704; EC 3.4.24.81]
IRS2 (101552515): insulin receptor substrate 2 [K07187]
MTOR (101554656): LOW QUALITY PROTEIN: serine/threonine-protein kinase mTOR [K07203; EC 2.7.11.1]
IKBKB (101540472): inhibitor of nuclear factor kappa-B kinase subunit beta [K07209; EC 2.7.11.10]
IKBKG (101536840): NF-kappa-B essential modulator isoform X1 [K07210]
TUBAL3 (101544771): tubulin alpha chain-like 3 [K07374]
101548554: tubulin alpha-8 chain-like [K07374]
101548571: tubulin alpha-3 chain-like [K07374]
TUBA3E (101548830): tubulin alpha-3E chain isoform X2 [K07374]
101550396: tubulin alpha-1A chain-like [K07374]
TUBA8 (101551513): tubulin alpha-8 chain [K07374]
TUBA4A (101551689): tubulin alpha-4A chain [K07374]
101552730: tubulin alpha-1C chain-like [K07374]
TUBA1C (101554508): tubulin alpha-1C chain [K07374]
TUBA1B (101554774): tubulin alpha-1B chain isoform X2 [K07374]
105942847: LOW QUALITY PROTEIN: uncharacterized protein LOC105942847 [K07374]
TUBB2B (101537945): tubulin beta-2B chain isoform X1 [K07375]
TUBB6 (101538830): tubulin beta-6 chain [K07375]
101541131: tubulin beta chain-like isoform X1 [K07375]
TUBB1 (101546764): tubulin beta-1 chain [K07375]
TUBB3 (101547010): tubulin beta-3 chain isoform X3 [K07375]
TUBB4A (101547729): tubulin beta-4A chain isoform X2 [K07375]
TUBB4B (101548768): tubulin beta chain isoform X1 [K07375]
101551364: tubulin beta chain [K07375]
BACE2 (101541926): beta-secretase 2 [K07747; EC 3.4.23.45]
KRAS (101557531): GTPase KRas isoform X1 [K07827]
NRAS (101559343): GTPase NRas [K07828]
ULK2 (101538230): serine/threonine-protein kinase ULK2 [K08269; EC 2.7.11.1]
ATG13 (101545799): autophagy-related protein 13 isoform X1 [K08331]
PIK3R4 (101543009): phosphoinositide 3-kinase regulatory subunit 4 [K08333; EC 2.7.11.1]
BECN2 (101556389): beclin-2 [K08334]
BECN1 (101557880): beclin-1 [K08334]
HSD17B10 (101554831): 3-hydroxyacyl-CoA dehydrogenase type-2 isoform X1 [K08683; EC 1.1.1.35, 1.1.1.178]
101538879: cytochrome c [K08738]
101543860: cytochrome c [K08738]
101549686: cytochrome c [K08738]
101558408: cytochrome c [K08738]
ARAF (101554406): serine/threonine-protein kinase A-Raf [K08845; EC 2.7.11.1]
ERN1 (101546144): serine/threonine-protein kinase/endoribonuclease IRE1 [K08852; EC 2.7.11.1, 3.1.26.-]
EIF2AK3 (101552290): eukaryotic translation initiation factor 2-alpha kinase 3 [K08860; EC 2.7.11.1]
101541416: casein kinase 1, alpha [K08957; EC 2.7.11.1]
CSNK1A1 (101543859): casein kinase 1, alpha [K08957; EC 2.7.11.1]
101552246: casein kinase 1, alpha [K08957; EC 2.7.11.1]
CSNK1E (101545417): casein kinase 1, epsilon [K08960; EC 2.7.11.1]
XBP1 (101550010): LOW QUALITY PROTEIN: X-box-binding protein 1 [K09027]
ATF6 (101552652): cyclic AMP-dependent transcription factor ATF-6 alpha [K09054]
PPIF (101538826): peptidyl-prolyl cis-trans isomerase F, mitochondrial [K09565; EC 5.2.1.8]
KIF5C (101539289): kinesin heavy chain isoform 5C [K10396; EC 5.6.1.3]
KIF5B (101552000): kinesin-1 heavy chain isoform X2 [K10396; EC 5.6.1.3]
KIF5A (101556227): kinesin heavy chain isoform 5A [K10396; EC 5.6.1.3]
KLC3 (101539328): kinesin light chain 3 [K10407]
KLC1 (101541325): kinesin light chain 1 [K10407]
KLC4 (101545134): kinesin light chain 4 isoform X1 [K10407]
KLC2 (101547360): kinesin light chain 2 [K10407]
NDUFB11 (101546564): NADH dehydrogenase [ubiquinone] 1 beta subcomplex subunit 11, mitochondrial [K11351]
NDUFA12 (101546611): NADH dehydrogenase [ubiquinone] 1 alpha subcomplex subunit 12 [K11352]
NDUFA13 (101558634): LOW QUALITY PROTEIN: NADH dehydrogenase [ubiquinone] 1 alpha subcomplex subunit 13 [K11353]
CDK5R1 (101543896): cyclin-dependent kinase 5 activator 1 [K11716]
PTGS2 (101543763): prostaglandin G/H synthase 2 [K11987; EC 1.14.99.1]
NOS1 (101559239): nitric oxide synthase, brain [K13240; EC 1.14.13.39]
NOS2 (101548820): nitric oxide synthase, inducible [K13241; EC 1.14.13.39]
SLC39A3 (101543233): solute carrier family 39 (zinc transporter), member 1/2/3 [K14709]
SLC39A1 (101548875): solute carrier family 39 (zinc transporter), member 1/2/3 [K14709]
SLC39A2 (101557974): solute carrier family 39 (zinc transporter), member 1/2/3 [K14709]
101558245: solute carrier family 39 (zinc transporter), member 1/2/3 [K14709]
SLC39A4 (101552495): solute carrier family 39 (zinc transporter), member 4 [K14710]
SLC39A5 (101549335): solute carrier family 39 (zinc transporter), member 5 [K14711]
SLC39A6 (101557693): solute carrier family 39 (zinc transporter), member 6 [K14712]
SLC39A7 (101542436): solute carrier family 39 (zinc transporter), member 7 [K14713]
SLC39A8 (101549314): solute carrier family 39 (zinc transporter), member 8 [K14714]
SLC39A9 (101548327): solute carrier family 39 (zinc transporter), member 9 [K14715]
SLC39A10 (101556307): solute carrier family 39 (zinc transporter), member 10 [K14716]
SLC39A11 (101543940): solute carrier family 39 (zinc transporter), member 11 [K14717]
101557500: solute carrier family 39 (zinc transporter), member 11 [K14717]
SLC39A13 (101548794): solute carrier family 39 (zinc transporter), member 13 [K14719]
SLC39A14 (101551927): solute carrier family 39 (zinc transporter), member 14 [K14720]
VDAC2 (101553627): voltage-dependent anion-selective channel protein 2 isoform X1 [K15040]
VDAC3 (101539505): voltage-dependent anion-selective channel protein 3 isoform X1 [K15041]
IRS1 (101542323): insulin receptor substrate 1 [K16172]
EIF2AK2 (101542873): interferon-induced, double-stranded RNA-activated protein kinase [K16195; EC 2.7.11.1]
101548071: insulin receptor substrate 1-like [K17445]
IRS4 (101540547): insulin receptor substrate 4 isoform X1 [K17446]
RB1CC1 (101542912): RB1-inducible coiled-coil protein 1 isoform X1 [K17589]
ATG14 (101543712): beclin 1-associated autophagy-related key regulator [K17889]
ATG2B (101540253): autophagy-related protein 2 homolog B [K17906]
ATG2A (101555051): autophagy-related protein 2 homolog A [K17906]
101536838: WD repeat domain phosphoinositide-interacting protein 2-like [K17908]
WIPI2 (101538208): WD repeat domain phosphoinositide-interacting protein 2 [K17908]
AMBRA1 (101544558): activating molecule in BECN1-regulated autophagy protein 1 isoform X1 [K17985]
AGER (101545016): advanced glycosylation end product-specific receptor isoform X3 [K19722]
ATG101 (101542100): autophagy-related protein 101 [K19730]
RTN4 (101538804): reticulon-4 isoform X1 [K20720]
RTN3 (101546324): reticulon-3 isoform X1 [K20723]
MCU (101544899): calcium uniporter protein, mitochondrial [K20858]
NRBF2 (101539186): nuclear receptor-binding factor 2 isoform X1 [K21246]
ULK1 (101550164): serine/threonine-protein kinase ULK1 [K21357; EC 2.7.11.1]
SLC11A2 (101558828): natural resistance-associated macrophage protein 2 [K21398]
CYBB (101542682): cytochrome b-245 heavy chain isoform X1 [K21421; EC 1.-.-.-]
NOX4 (101558724): NADPH oxidase 4 [K21423; EC 1.6.3.-]
